Organism: Mimulus guttatus
Source: PlantRegMap
Method: promoter motif matches that lie in conserved elements or pass the FunTFBS conservation filter

Targets with a functional binding site (FunTFBS) (6):
Migut.D00184, Migut.I01130, Migut.J00517, Migut.J00707, Migut.H00045, Migut.H00046

Targets with a motif in a conserved element (67):
Migut.A00112, Migut.A00811, Migut.A00926, Migut.B00172, Migut.B00330, Migut.B01039, Migut.B01352, Migut.B01408, Migut.B01510, Migut.C00059, Migut.C00340, Migut.C00988, Migut.D00742, Migut.D00912, Migut.D01531, Migut.D01708, Migut.E00390, Migut.F00703, Migut.F00977, Migut.F01688, Migut.F02031, Migut.G00676, Migut.G00967, Migut.G00968, Migut.G01071,
Migut.H00656, Migut.H00862, Migut.H01273, Migut.H01410, Migut.H01411, Migut.H01439, Migut.H01516, Migut.H01673, Migut.H02474, Migut.I00279, Migut.I00388, Migut.I00903, Migut.J00604, Migut.J00618, Migut.J00653, Migut.J00683, Migut.J01113, Migut.J01235, Migut.J01272, Migut.J01606, Migut.K00986, Migut.K01332, Migut.K01409, Migut.L01328, Migut.M00085,
Migut.M00193, Migut.M00563, Migut.M00965, Migut.M01083, Migut.M01101, Migut.M01174, Migut.M01368, Migut.M01443, Migut.N01101, Migut.N01222, Migut.N01290, Migut.N01345, Migut.N01380, Migut.N01487, Migut.N01718, Migut.N03341, Migut.O00502

Regulon: Migut.M00864 targets
